Organism: Dipodomys ordii. Proteins placed by automatic annotation (unreviewed entries).

Sub-pathway: AMP from 3',5'-cyclic AMP
Step 1 of 1: 3',5'-cyclic-AMP phosphodiesterase (EC 3.1.4.53). Genes: Pde4b (A0A1S3FHJ7), Pde4d (A0A1S3FVX2), Pde4a (A0A1S3GKL0)
  3',5'-cyclic AMP + H2O = AMP + H(+) [RHEA:25277]

Not placed at a step:
Other members. Genes: Pde8a (A0A1S3ESC6), Pde8b (A0A1S3F6E1)

Pathway: 3',5'-cyclic AMP degradation (purine metabolism) in Dipodomys ordii.
